IMP biosynthesis via salvage pathway in Streptomyces griseoaurantiacus

Class: Purine metabolism. Proteins placed by automatic annotation (unreviewed entries).

Sub-pathway: IMP from hypoxanthine
Step 1 of 1: hypoxanthine phosphoribosyltransferase (EC 2.4.2.8). Genes: hpt (OHN36_14345, A0A1G7RJZ0)
  GMP + diphosphate = guanine + 5-phospho-alpha-D-ribose 1-diphosphate [RHEA:25424]
  IMP + diphosphate = hypoxanthine + 5-phospho-alpha-D-ribose 1-diphosphate [RHEA:17973]
